A KEGG organism pathway
Organism: Triticum dicoccoides (wild emmer wheat) (Eukaryotes > Plants > Monocots > Grass family)
Derived from the reference map by orthology, which does not show that the pathway is active here.

## Reactions
* 1D-myo-Inositol 3-phosphate => myo-Inositol. 1D-myo-Inositol 3-phosphate + H2O <=> myo-Inositol + Orthophosphate (R01187, EC 3.1.3.25). Catalysed by myo-inositol-1(or 4)-monophosphatase: 119316440, 119322355; inositol-phosphate phosphatase / L-galactose 1-phosphate phosphatase: 119285949, 119295985; inositol-phosphate phosphatase / L-galactose 1-phosphate phosphatase / histidinol-phosphatase: 119267870, 119275762.
* myo-Inositol + CDP-diacylglycerol => 1-Phosphatidyl-D-myo-inositol. CDP-diacylglycerol + myo-Inositol <=> CMP + 1-Phosphatidyl-D-myo-inositol (R01802, EC 2.7.8.11). Catalysed by CDP-diacylglycerol--inositol 3-phosphatidyltransferase: 119356537, 119365729.
* 1-Phosphatidyl-D-myo-inositol => 1,2-Diacyl-sn-glycerol + Inositol 1-phosphate. 1-Phosphatidyl-D-myo-inositol + H2O <=> Inositol 1-phosphate + 1,2-Diacyl-sn-glycerol (R03332, EC 3.1.4.11). Catalysed by phosphatidylinositol phospholipase C, delta: 119285389, 119290695, 119299290, 119301026, 119308540, 119353114, 119362195, 119363080.
* Inositol 1-phosphate => myo-Inositol. Inositol 1-phosphate + H2O <=> myo-Inositol + Orthophosphate (R01185, EC 3.1.3.25). Catalysed by myo-inositol-1(or 4)-monophosphatase: 119316440, 119322355; inositol-phosphate phosphatase / L-galactose 1-phosphate phosphatase: 119285949, 119295985; inositol-phosphate phosphatase / L-galactose 1-phosphate phosphatase / histidinol-phosphatase: 119267870, 119275762.
* 1,2-Diacyl-sn-glycerol => Phosphatidate. ATP + 1,2-Diacyl-sn-glycerol <=> ADP + Phosphatidate (R02240, EC 2.7.1.107). Catalysed by diacylglycerol kinase (ATP): 119269220, 119277124, 119277221, 119299685, DGK2 (119300672), 119307693, 119308054, 119318221, 119323170, 119325434, 119327863, 119333521, 119338075, 119339819, 119341137, 119356955, 119366200.
* Phosphatidate => CDP-diacylglycerol. CTP + Phosphatidate <=> Diphosphate + CDP-diacylglycerol (R01799, EC 2.7.7.41). Catalysed by phosphatidate cytidylyltransferase: 119277044, 119314935, 119315920, 119323085, 119358419.
* 1-Phosphatidyl-D-myo-inositol => 1-Phosphatidyl-1D-myo-inositol 4-phosphate. ATP + 1-Phosphatidyl-D-myo-inositol <=> ADP + 1-Phosphatidyl-1D-myo-inositol 4-phosphate (R03361, EC 2.7.1.67). Catalysed by phosphatidylinositol 4-kinase A: 119286900, 119292463; phosphatidylinositol 4-kinase B: 119286346, 119295343.
* 1-Phosphatidyl-1D-myo-inositol 4-phosphate => 1-Phosphatidyl-D-myo-inositol 4,5-bisphosphate. ATP + 1-Phosphatidyl-1D-myo-inositol 4-phosphate <=> ADP + 1-Phosphatidyl-D-myo-inositol 4,5-bisphosphate (R03469, EC 2.7.1.68). Catalysed by 1-phosphatidylinositol-4-phosphate 5-kinase: 119278220, 119285181, 119285719, 119286928, 119286949, 119288973, 119290920, 119293509, 119294761, 119294777, 119296174, 119297159, 119298724, 119305381, 119306944, 119318624, 119325124, 119327597, 119337158, 119356588, 119357667, 119362634, 119365790.
* 1-Phosphatidyl-D-myo-inositol 4,5-bisphosphate => D-myo-Inositol 1,4,5-trisphosphate + 1,2-Diacyl-sn-glycerol. 1-Phosphatidyl-D-myo-inositol 4,5-bisphosphate + H2O <=> D-myo-Inositol 1,4,5-trisphosphate + 1,2-Diacyl-sn-glycerol (R03435, EC 3.1.4.11). Catalysed by phosphatidylinositol phospholipase C, delta: 119285389, 119290695, 119299290, 119301026, 119308540, 119353114, 119362195, 119363080.
* 1D-myo-Inositol 1,4-bisphosphate => myo-Inositol 4-phosphate. 1D-myo-Inositol 1,3,4-trisphosphate + H2O <=> D-myo-Inositol 3,4-bisphosphate + Orthophosphate (R03427, EC 3.1.3.57). Catalysed by 3'(2'), 5'-bisphosphate nucleotidase / inositol polyphosphate 1-phosphatase: 119287732, 119300772, 119330960.
* myo-Inositol 4-phosphate => myo-Inositol. myo-Inositol 4-phosphate + H2O <=> myo-Inositol + Orthophosphate (R01186, EC 3.1.3.25). Catalysed by myo-inositol-1(or 4)-monophosphatase: 119316440, 119322355; inositol-phosphate phosphatase / L-galactose 1-phosphate phosphatase: 119285949, 119295985; inositol-phosphate phosphatase / L-galactose 1-phosphate phosphatase / histidinol-phosphatase: 119267870, 119275762.
* 1D-myo-Inositol 1,3,4-trisphosphate => D-myo-Inositol 3,4-bisphosphate. 1D-myo-Inositol 1,4-bisphosphate + H2O <=> myo-Inositol 4-phosphate + Orthophosphate (R03393, EC 3.1.3.57). Catalysed by 3'(2'), 5'-bisphosphate nucleotidase / inositol polyphosphate 1-phosphatase: 119287732, 119300772, 119330960.
* 1D-myo-Inositol 1,3,4-trisphosphate => 1D-myo-Inositol 1,3,4,6-tetrakisphosphate. ATP + 1D-myo-Inositol 1,3,4-trisphosphate <=> ADP + 1D-myo-Inositol 1,3,4,6-tetrakisphosphate (R03429, EC 2.7.1.159). Catalysed by inositol-1,3,4-trisphosphate 5/6-kinase / inositol-tetrakisphosphate 1-kinase: 119273184, 119285016, 119286627, 119286815, 119291113, 119294902, 119333438, 119337486, 119338367, 119348963.
* 1D-myo-Inositol 1,3,4,6-tetrakisphosphate => 1D-myo-Inositol 1,3,4,5,6-pentakisphosphate. ATP + 1D-myo-Inositol 1,3,4,6-tetrakisphosphate <=> ADP + 1D-myo-Inositol 1,3,4,5,6-pentakisphosphate (R03478, EC 2.7.1.140). Catalysed by inositol-polyphosphate multikinase: 119331204, 119340451.
* 1D-myo-Inositol 1,3,4,5,6-pentakisphosphate => Phytic acid. Phytic acid + ADP <=> 1D-myo-Inositol 1,3,4,5,6-pentakisphosphate + ATP (R05202, EC 2.7.1.158). Catalysed by inositol-pentakisphosphate 2-kinase: 119356730, 119365962.
* Phytic acid => 1-Diphosinositol pentakisphosphate. ATP + Phytic acid <=> ADP + 1-Diphosinositol pentakisphosphate (R05799, EC 2.7.4.24). Catalysed by inositol-hexakisphosphate/diphosphoinositol-pentakisphosphate 1-kinase: 119269196, 119277192, 119287033, 119294686.
* 5-PP-InsP5 => 1D-myo-Inositol 1,5-bis(diphosphate) 2,3,4,6-tetrakisphosphate. ATP + 5-PP-InsP5 <=> ADP + 1D-myo-Inositol 1,5-bis(diphosphate) 2,3,4,6-tetrakisphosphate (R08964, EC 2.7.4.24). Catalysed by inositol-hexakisphosphate/diphosphoinositol-pentakisphosphate 1-kinase: 119269196, 119277192, 119287033, 119294686.
* 1D-myo-Inositol 1,3,4,5-tetrakisphosphate => 1D-myo-Inositol 1,3,4,5,6-pentakisphosphate. ATP + 1D-myo-Inositol 1,3,4,5-tetrakisphosphate <=> ADP + 1D-myo-Inositol 1,3,4,5,6-pentakisphosphate (R10953, EC 2.7.1.151). Catalysed by inositol-polyphosphate multikinase: 119331204, 119340451.
* D-myo-Inositol 1,4,5-trisphosphate => 1D-myo-Inositol 1,4,5,6-tetrakisphosphate. ATP + D-myo-Inositol 1,4,5-trisphosphate <=> ADP + 1D-myo-Inositol 1,4,5,6-tetrakisphosphate (R05800, EC 2.7.1.151). Catalysed by inositol-polyphosphate multikinase: 119331204, 119340451.
* 1D-myo-Inositol 1,4,5,6-tetrakisphosphate => 1D-myo-Inositol 1,3,4,5,6-pentakisphosphate. ATP + 1D-myo-Inositol 1,4,5,6-tetrakisphosphate <=> ADP + 1D-myo-Inositol 1,3,4,5,6-pentakisphosphate (R05801, EC 2.7.1.151). Catalysed by inositol-polyphosphate multikinase: 119331204, 119340451.
* 1-Phosphatidyl-1D-myo-inositol 3-phosphate => 1-Phosphatidyl-D-myo-inositol. 1-Phosphatidyl-1D-myo-inositol 3-phosphate + H2O <=> 1-Phosphatidyl-D-myo-inositol + Orthophosphate (R03363, EC 3.1.3.67). Catalysed by phosphatidylinositol-3,4,5-trisphosphate 3-phosphatase and dual-specificity protein phosphatase PTEN: 119302315, 119307988.
* 1-Phosphatidyl-D-myo-inositol => 1-Phosphatidyl-1D-myo-inositol 3-phosphate. ATP + 1-Phosphatidyl-D-myo-inositol <=> ADP + 1-Phosphatidyl-1D-myo-inositol 3-phosphate (R03362, EC 2.7.1.137). Catalysed by phosphatidylinositol 3-kinase: 119299249, 119307473.
* 1-Phosphatidyl-1D-myo-inositol 3-phosphate => 1-Phosphatidyl-1D-myo-inositol 3,5-bisphosphate. ATP + 1-Phosphatidyl-1D-myo-inositol 3-phosphate <=> ADP + 1-Phosphatidyl-1D-myo-inositol 3,5-bisphosphate (R05802, EC 2.7.1.150). Catalysed by 1-phosphatidylinositol-3-phosphate 5-kinase: 119269768, 119277774, 119285891, 119296046, 119301514, 119309352, 119328556, 119331733, 119333312, 119338298, 119340466, 119340770, 119353996, 119357331, 119363190, 119366638.
* 1-Phosphatidyl-1D-myo-inositol 3,5-bisphosphate => 1-Phosphatidyl-1D-myo-inositol 5-phosphate. 1-Phosphatidyl-1D-myo-inositol 3,5-bisphosphate + H2O <=> 1-Phosphatidyl-1D-myo-inositol 5-phosphate + Orthophosphate (R10928, EC 3.1.3.95). Catalysed by myotubularin-related protein 1/2: 119272138, 119327835, 119336137.
* Phosphatidylinositol-3,4,5-trisphosphate => 1-Phosphatidyl-D-myo-inositol 4,5-bisphosphate. Phosphatidylinositol-3,4,5-trisphosphate + H2O <=> 1-Phosphatidyl-D-myo-inositol 4,5-bisphosphate + Orthophosphate (R04513, EC 3.1.3.67). Catalysed by phosphatidylinositol-3,4,5-trisphosphate 3-phosphatase and dual-specificity protein phosphatase PTEN: 119302315, 119307988.
* 1-Phosphatidyl-1D-myo-inositol 4-phosphate => 1,2-Diacyl-sn-glycerol + 1D-myo-Inositol 1,4-bisphosphate. 1-Phosphatidyl-1D-myo-inositol 4-phosphate + H2O <=> 1D-myo-Inositol 1,4-bisphosphate + 1,2-Diacyl-sn-glycerol (R10952, EC 3.1.4.11). Catalysed by phosphatidylinositol phospholipase C, delta: 119285389, 119290695, 119299290, 119301026, 119308540, 119353114, 119362195, 119363080.
* 1-Phosphatidyl-1D-myo-inositol 4-phosphate => 1-Phosphatidyl-D-myo-inositol. 1-Phosphatidyl-1D-myo-inositol 4-phosphate + H2O <=> 1-Phosphatidyl-D-myo-inositol + Orthophosphate (R11680, EC 3.1.3.-). Catalysed by phosphatidylinositol 4-phosphatase: 119290625.
* 1-Phosphatidyl-D-myo-inositol => 1-Phosphatidyl-1D-myo-inositol 5-phosphate. ATP + 1-Phosphatidyl-D-myo-inositol <=> ADP + 1-Phosphatidyl-1D-myo-inositol 5-phosphate (R10951, EC 2.7.1.150). Catalysed by 1-phosphatidylinositol-3-phosphate 5-kinase: 119269768, 119277774, 119285891, 119296046, 119301514, 119309352, 119328556, 119331733, 119333312, 119338298, 119340466, 119340770, 119353996, 119357331, 119363190, 119366638.

## Other genes on the map
* 119267953: calmodulin-1 [K02183]
* 119268020: calmodulin-3 [K02183]
* 119269338: calmodulin-3-like [K02183]
* 119275822: calmodulin-1 [K02183]
* 119275881: calmodulin-3 [K02183]
* 119277338: calmodulin-3-like [K02183]
* 119284701: probable calcium-binding protein CML9 [K02183]
* 119284719: calmodulin-2 [K02183]
* 119285495: calcium-binding protein CP1-like [K02183]
* 119285539: calmodulin-1-like [K02183]
* 119286203: neo-calmodulin-like [K02183]
* 119290661: calmodulin-1 [K02183]
* 119292443: calcium-dependent protein kinase 9-like [K02183]
* 119295606: neo-calmodulin-like [K02183]
* 119296321: calcium-binding protein CP1-like [K02183]
* 119297185: neo-calmodulin-like isoform X1 [K02183]
* 119303099: calmodulin-like protein 4 [K02183]
* 119305396: neo-calmodulin-like [K02183]
* 119311773: calmodulin-like protein 4 [K02183]
* 119329914: probable calcium-binding protein CML29 [K02183]
* 119341049: probable calcium-binding protein CML29 [K02183]
* 119348768: probable calcium-binding protein CML9 [K02183]
* 119348770: calmodulin-2 [K02183]
* 119355779: probable calcium-binding protein CML47 [K02183]

Name of this pathway: Phosphatidylinositol signaling system - Triticum dicoccoides (wild emmer wheat)
KEGG pathway tdc04070
Class: Environmental Information Processing > Signal transduction
